Organism: Cyanidioschyzon merolae
Source: MapMan bin assignment (Mercator4 X4, Ensembl Plants 39)

NAA30 catalytic component (1):
CYME_CMS482C

NAA35 auxiliary component (1):
- CYME_CMK053C (hypothetical protein)

MapMan bin: Protein modification > acetylation > NatC-type N-terminal acetylase complex
Identifier: 18.6.3
Parent bin: Protein modification > acetylation
Child terms with annotated genes: Protein modification > acetylation > NatC-type N-terminal acetylase complex > NAA30 catalytic component (1); Protein modification > acetylation > NatC-type N-terminal acetylase complex > NAA35 auxiliary component (1)
